beta-Alanine metabolism - Jannaschia sp. CCS1
KEGG pathway jan00410
Organism: Jannaschia sp. CCS1 (Prokaryotes > Bacteria > Alphaproteobacteria > Jannaschia)
The steps and any description are KEGG's general ones. This genome's genes are matched to them by orthology.
Class: Metabolism > Metabolism of other amino acids

[Pyrimidine degradation, uracil => beta-alanine, thymine => 3-aminoisobutanoate (module M00046, complete in this genome)]
(1) Uracil <=> 5,6-Dihydrouracil. 5,6-Dihydrouracil + NAD+ <=> Uracil + NADH + H+ (R00977, EC 1.3.1.1). Catalysed by dihydropyrimidine dehydrogenase (NAD+) subunit PreT: Jann_2713; dihydropyrimidine dehydrogenase (NAD+) subunit PreA: Jann_2712.
(2) 5,6-Dihydrouracil <=> 3-Ureidopropionate. 5,6-Dihydrouracil + H2O <=> 3-Ureidopropionate (R02269, EC 3.5.2.2). Catalysed by dihydropyrimidinase: Jann_1488, Jann_2705.
(3) 3-Ureidopropionate <=> beta-Alanine. 3-Ureidopropionate + H2O <=> beta-Alanine + CO2 + Ammonia (R00905, EC 3.5.1.6). Catalysed by beta-ureidopropionase / N-carbamoyl-L-amino-acid hydrolase: Jann_2707.
(4) New starting compound: Thymine => (R)-5,6-Dihydrothymine. (R)-5,6-Dihydrothymine + NAD+ <=> Thymine + NADH + H+ (R11026, EC 1.3.1.1). Catalysed by dihydropyrimidine dehydrogenase (NAD+) subunit PreT: Jann_2713; dihydropyrimidine dehydrogenase (NAD+) subunit PreA: Jann_2712.
(5) (R)-5,6-Dihydrothymine => (R)-3-Ureidoisobutyrate. (R)-5,6-Dihydrothymine + H2O <=> (R)-3-Ureidoisobutyrate (R03055, EC 3.5.2.2). Catalysed by dihydropyrimidinase: Jann_1488, Jann_2705.
(6) (R)-3-Ureidoisobutyrate => (R)-3-Amino-2-methylpropanoate. (R)-3-Ureidoisobutyrate + H2O <=> (R)-3-Amino-2-methylpropanoate + CO2 + Ammonia (R04666, EC 3.5.1.6). Catalysed by beta-ureidopropionase / N-carbamoyl-L-amino-acid hydrolase: Jann_2707.

[Further reactions]
- Propenoyl-CoA <=> 3-Hydroxypropionyl-CoA. 3-Hydroxypropionyl-CoA <=> Propenoyl-CoA + H2O (R03045, EC 4.2.1.17). Catalysed by 3-hydroxyacyl-CoA dehydrogenase / enoyl-CoA hydratase / 3-hydroxybutyryl-CoA epimerase: Jann_2977.
- 3-Oxopropanoate => Acetyl-CoA. 3-Oxopropanoate + CoA + NAD+ <=> Acetyl-CoA + CO2 + NADH + H+ (R00705, EC 1.2.1.18, 1.2.1.27). Catalysed by malonate-semialdehyde dehydrogenase (acetylating) / methylmalonate-semialdehyde dehydrogenase: Jann_1913.
- 3-Oxopropanoate => Acetyl-CoA. 3-Oxopropanoate + CoA + NADP+ <=> Acetyl-CoA + CO2 + NADPH + H+ (R00706, EC 1.2.1.18). Catalysed by malonate-semialdehyde dehydrogenase (acetylating) / methylmalonate-semialdehyde dehydrogenase: Jann_1913.
- 3-Oxopropanoate <=> beta-Alanine. L-Alanine + 3-Oxopropanoate <=> Pyruvate + beta-Alanine (R00907, EC 2.6.1.18). Catalysed by beta-alanine--pyruvate transaminase: Jann_2709, Jann_2848.
- beta-Alanine <=> 3-Oxopropanoate. beta-Alanine + 2-Oxoglutarate <=> 3-Oxopropanoate + L-Glutamate (R00908, EC 2.6.1.19). Catalysed by 4-aminobutyrate aminotransferase / (S)-3-amino-2-methylpropionate transaminase / 5-aminovalerate transaminase: Jann_3070.
- 3-Aminopropanal => beta-Alanine. 3-Aminopropanal + NAD+ + H2O <=> beta-Alanine + NADH + H+ (R00904, EC 1.2.1.3). Catalysed by aldehyde dehydrogenase (NAD+): Jann_0776, Jann_0786, Jann_4025.
- 4-Aminobutyraldehyde => 4-Aminobutanoate. 4-Aminobutyraldehyde + NAD+ + H2O <=> 4-Aminobutanoate + NADH + H+ (R02549, EC 1.2.1.3). Catalysed by aldehyde dehydrogenase (NAD+): Jann_0776, Jann_0786, Jann_4025.

[Compounds on the reference map, across all species]
Acetyl-CoA; L-Aspartate; Malonyl-CoA; beta-Alanine; Propanoyl-CoA; Uracil; L-Histidine; 3-Oxopropanoate; Spermidine; 4-Aminobutanoate; Malonate; Carnosine; 5,6-Dihydrouracil; 4-Aminobutyraldehyde; Spermine; Propynoate; Pantothenate; Propenoyl-CoA; 1,3-Diaminopropane; 3-Hydroxypropanoate; N-Acetyl-beta-alanine; beta-Alanyl-N(pi)-methyl-L-histidine; beta-Alanyl-CoA; 3-Ureidopropionate; D-4'-Phosphopantothenate; Quinolinate; beta-Alanyl-L-arginine; beta-Alanyl-L-lysine; 3-Aminopropanal; 3-Hydroxypropionyl-CoA; beta-Nitropropanoate; 3-Aminopropiononitrile

[Modules complete in this genome]
- Pyrimidine degradation, uracil => beta-alanine, thymine => 3-aminoisobutanoate (M00046)

[Related pathways]
- Fatty acid biosynthesis; Pyrimidine metabolism; Alanine, aspartate and glutamate metabolism; Arginine and proline metabolism; Cyanoamino acid metabolism; Propanoate metabolism; Pantothenate and CoA biosynthesis
